MapMan bin: Protein biosynthesis > translation initiation > Pre-Initiation Complex (PIC) module > eIF2 Met-tRNA binding factor activity > eIF2-GDP recycling complex (eIF2B) > component eIF2B-beta
Species: Ceratophyllum demersum
Database: MapMan bin assignment (PLAZA 5.0)
Identifier: 17.4.1.2.3.2
Parent bin: Protein biosynthesis > translation initiation > Pre-Initiation Complex (PIC) module > eIF2 Met-tRNA binding factor activity > eIF2-GDP recycling complex (eIF2B)

Genes assigned to this bin (1):
- CDE07G1968
